Path2Models BMID000000142116: D-Glutamine and D-glutamate metabolism
Organism: Thermoanaerobacterium saccharolyticum (strain DSM 8691 / JW/SL-YS485)
6 reactions and 8 genes.
The model assigns no subsystems; reactions are grouped by the KEGG pathway of their KEGG reaction, so a group may be only a fragment of its pathway. Arrows are two-way because the pipeline did not curate directions.

reaction | equation | compartment | EC | gene rule | PMID
MNXR5205_i: UDP-N-acetylmuramoyl-L-alanine:D-glutamate ligase(ADP-forming) | H(+) + ADP + phosphate + UDP-N-acetylmuramoyl-L-alanyl-D-glutamate(4-) ⇌ UDP-N-acetylmuramoyl-L-alaninate(3-) + ATP + D-glutamate | intracellular | 6.3.2.9 | Tsac_1567 | -
MNXR31606_i: glutamate racemase | L-glutamate ⇌ D-glutamate | intracellular | 5.1.1.3 | Tsac_2576 | -
MNXR55986_i: UDP-N-acetylmuramate:L-alanine ligase (ADP-forming) | H(+) + UDP-N-acetylmuramoyl-L-alaninate(3-) + ADP + phosphate ⇌ ATP + L-alanine zwitterion + UDP-N-acetyl-alpha-D-muramate | intracellular | 6.3.2.8 | Tsac_0732 | -
MNXR32746_i: L-Glutamine amidohydrolase | H2O + L-glutamine zwitterion ⇌ NH4(+) + L-glutamate | intracellular | 1.4.1.13, 1.4.7.1, 3.5.1.2, 3.5.1.38, 4.3.3.6, 6.3.5.4, 6.3.5.5 | Tsac_1527 or Tsac_2029 | -
MNXR32818_i: L-glutamate:NAD+ oxidoreductase (deaminating) | H2O + NAD(+) + L-glutamate ⇌ H(+) + NADH(2-) + NH4(+) + 2-oxoglutarate | intracellular | 1.4.1.2, 1.4.1.3, 1.4.1.4 | Tsac_2172 or Tsac_1857 or Tsac_2085 | -
MNXR33333_i: L-Glutamate:NADP+ oxidoreductase (deaminating) | H2O + NADP(+) + L-glutamate ⇌ H(+) + NH4(+) + 2-oxoglutarate + NADPH | intracellular | 1.4.1.13, 1.4.1.2, 1.4.1.3, 1.4.1.4 | Tsac_1857 or Tsac_2085 or Tsac_2172 | -